# Cell wall organisation > hemicellulose > xylan > biosynthesis

Organism: Chenopodium quinoa
Source: MapMan bin assignment (PLAZA 5.0)

Cell wall organisation > hemicellulose > xylan > biosynthesis > galacturonosyltransferase (10):
- AUR62008023
- AUR62043018
- LOC110689766 (probable galacturonosyltransferase-like 7)
- LOC110691268 (probable galacturonosyltransferase-like 3)
- LOC110698092 (probable galacturonosyltransferase-like 8)
- LOC110698548 (probable galacturonosyltransferase-like 1)
- LOC110705002 (probable galacturonosyltransferase-like 1)
- LOC110713601 (probable galacturonosyltransferase-like 8)
- LOC110723028 (probable galacturonosyltransferase-like 1)
- LOC110727965 (probable galacturonosyltransferase-like 7)

Cell wall organisation > hemicellulose > xylan > biosynthesis > glucuronosyltransferase activities (16):
- AUR62000831
- AUR62000832
- AUR62005142
- AUR62005143
- AUR62014953
- AUR62017917
- AUR62026772
- AUR62026774
- AUR62026775
- AUR62026779
- LOC110682015 (UDP-glucuronate:xylan alpha-glucuronosyltransferase 1-like)
- LOC110696553 (UDP-glucuronate:xylan alpha-glucuronosyltransferase 2-like)
- LOC110709060 (UDP-glucuronate:xylan alpha-glucuronosyltransferase 2-like)
- LOC110725797 (putative UDP-glucuronate:xylan alpha-glucuronosyltransferase 3)
- LOC110725800 (putative UDP-glucuronate:xylan alpha-glucuronosyltransferase 3)
- LOC110730897 (probable glucuronoxylan glucuronosyltransferase F8H)

Cell wall organisation > hemicellulose > xylan > biosynthesis > xylosyltransferase activities (11):
AUR62032210, AUR62038239, AUR62040389, LOC110682344, LOC110686360, LOC110688730, LOC110696381, LOC110705598, LOC110710058, LOC110711406, LOC110717251

Identifier: 21.2.2.1
Parent bin: Cell wall organisation > hemicellulose > xylan
Child terms with annotated genes: Cell wall organisation > hemicellulose > xylan > biosynthesis > galacturonosyltransferase (10); Cell wall organisation > hemicellulose > xylan > biosynthesis > glucuronosyltransferase activities (16); Cell wall organisation > hemicellulose > xylan > biosynthesis > xylosyltransferase activities (11)
